# A6K6G2
Organism: Rattus norvegicus (translated from human by orthology)
Identifier: A6K6G2

Regulation collected from pathway and interaction resources:
1. Nr1i2 (Nuclear receptor subfamily 1 group I member 2) induces transcription of A6K6G2 [HTRI, HTRIdb, DoRothEA confidence D; PMID 19129222]
2. Binding partners, no direction known: Gmcl1 [HINT, HuRI, IntAct; PMID 33961781, 31515488, 32296183]; Prph [HINT, IntAct; PMID 33961781, 32814053]